# Ribosome biogenesis in eukaryotes - Halorhabdus tiamatea
KEGG pathway hti03008
Organism: Halorhabdus tiamatea (Prokaryotes > Archaea > Methanobacteriota > Halorhabdus)
Derived from the reference map by orthology, which does not show that the pathway is active here.
Only part of this genome's gene assignments is listed here.
Class: Genetic Information Processing > Translation

[Genes]
  HTIA_0861: translation initiation factor 6 [K03264]
  HTIA_2710: ribonuclease P/MRP protein subunit POP5 [K03537; EC 3.1.26.5]
  HTIA_1944: ribonuclease P protein subunit POP4 [K03538; EC 3.1.26.5]
  HTIA_2665: ribonuclease P/MRP protein subunit RPP1 [K03539; EC 3.1.26.5]
  HTIA_1083: nucleolar GTP-binding protein [K06943]
  HTIA_1433: RIO kinase 1 [K07178; EC 2.7.11.1]
  HTIA_2126: RIO kinase 2 [K07179; EC 2.7.11.1]
  HTIA_0873: 60S ribosomal export protein NMD3 [K07562]
  HTIA_2701: H/ACA ribonucleoprotein complex subunit 3 [K11130]
  HTIA_0329: nucleolar protein 56 [K14564]
  HTIA_2712: ribosome maturation protein SDO1 [K14574]
  HTIA_0541: adenylate kinase [K18532; EC 2.7.4.3]
